Organism: Letharia columbiana. Proteins placed by automatic annotation (unreviewed entries).

Other members. Genes: HO173_013315 (A0A8H6FC79), HO173_010251 (A0A8H6FMZ5), HO173_009835 (A0A8H6FNX9), HO173_009885 (A0A8H6FNY6), HO173_006963 (A0A8H6FTZ8), HO173_007280 (A0A8H6FU03), HO173_007046 (A0A8H6FUA6), HO173_006460 (A0A8H6FV19), HO173_005898 (A0A8H6FVX6), HO173_004885 (A0A8H6FY29), HO173_001147 (A0A8H6G4I0), HO173_000336 (A0A8H6G6X0), HO173_011051 (A0A8H6L082), HO173_006912 (A0A8H6L477), HO173_002519 (A0A8H6L8B9), HO173_000161 (A0A8H6LA35), HO173_000282 (A0A8H6LA77), HO173_000281 (A0A8H6LAI5)

Pathway: glycosylphosphatidylinositol-anchor biosynthesis (glycolipid biosynthesis) in Letharia columbiana.
